Folate biosynthesis - Roseobacter denitrificans
KEGG pathway rde00790
Organism: Roseobacter denitrificans (Prokaryotes > Bacteria > Alphaproteobacteria > Roseobacter)
Projected from a reference pathway through KEGG orthologs, so not all of it need apply to this organism.
Class: Metabolism > Metabolism of cofactors and vitamins

[Molybdenum cofactor biosynthesis, GTP => molybdenum cofactor (module M00880, complete in this genome)]
Step 1: GTP => (8S)-3',8-Cyclo-7,8-dihydroguanosine 5'-triphosphate. GTP + S-Adenosyl-L-methionine + Reduced acceptor <=> (8S)-3',8-Cyclo-7,8-dihydroguanosine 5'-triphosphate + 5'-Deoxyadenosine + L-Methionine + Acceptor (R09394, EC 4.1.99.22). Catalysed by GTP 3',8-cyclase: moaA (RD1_3307).
Step 2: (8S)-3',8-Cyclo-7,8-dihydroguanosine 5'-triphosphate => Precursor Z. (8S)-3',8-Cyclo-7,8-dihydroguanosine 5'-triphosphate + H2O <=> Precursor Z + Diphosphate (R11372, EC 4.6.1.17). Catalysed by cyclic pyranopterin monophosphate synthase: moaC (RD1_3214).
Step 3: Precursor Z => Molybdopterin. Precursor Z + 2 Thiocarboxy-[sulfur-carrier protein] <=> Molybdopterin + 2 Sulfur-carrier protein (R09395, EC 2.8.1.12). Catalysed by molybdopterin synthase catalytic subunit: moaE (RD1_4084).
Step 4: Molybdopterin => Adenylated molybdopterin. ATP + Molybdopterin <=> Diphosphate + Adenylated molybdopterin (R09726, EC 2.7.7.75). Catalysed by molybdopterin adenylyltransferase: moaB (RD1_3423).
Step 5: Adenylated molybdopterin => Molybdoenzyme molybdenum cofactor. Adenylated molybdopterin + Molybdate <=> Molybdoenzyme molybdenum cofactor + AMP + H2O (R09735, EC 2.10.1.1). Catalysed by molybdopterin molybdotransferase: moaA (RD1_3215), moeA (RD1_2448), moeA (RD1_3407).

[Tetrahydrofolate biosynthesis, GTP => THF (module M00126, partly present)]
Step 1: GTP => Formamidopyrimidine nucleoside triphosphate. GTP + H2O <=> Formamidopyrimidine nucleoside triphosphate (R00428, EC 3.5.4.16). Catalysed by GTP cyclohydrolase IB: RD1_1941.
Step 2: Formamidopyrimidine nucleoside triphosphate => 2,5-Diaminopyrimidine nucleoside triphosphate. Formamidopyrimidine nucleoside triphosphate + H2O <=> 2,5-Diaminopyrimidine nucleoside triphosphate + Formate (R05046, EC 3.5.4.16). Catalysed by GTP cyclohydrolase IB: RD1_1941.
Step 3: 2,5-Diaminopyrimidine nucleoside triphosphate <=> 2,5-Diamino-6-(5'-triphosphoryl-3',4'-trihydroxy-2'-oxopentyl)-amino-4-oxopyrimidine (R05048, EC 3.5.4.16). Catalysed by GTP cyclohydrolase IB: RD1_1941.
Step 4: 2,5-Diamino-6-(5'-triphosphoryl-3',4'-trihydroxy-2'-oxopentyl)-amino-4-oxopyrimidine => 7,8-Dihydroneopterin 3'-triphosphate. 7,8-Dihydroneopterin 3'-triphosphate + H2O <=> 2,5-Diamino-6-(5'-triphosphoryl-3',4'-trihydroxy-2'-oxopentyl)-amino-4-oxopyrimidine (R04639, EC 3.5.4.16). Catalysed by GTP cyclohydrolase IB: RD1_1941.
Step 5: 7,8-Dihydroneopterin 3'-triphosphate => Dihydroneopterin phosphate. Reaction R04638. No gene is listed for this step.
Step 6: Dihydroneopterin phosphate => 7,8-Dihydroneopterin. Reaction R04621. No gene is listed for this step.
Step 7: 7,8-Dihydroneopterin => 6-(Hydroxymethyl)-7,8-dihydropterin. 7,8-Dihydroneopterin <=> Glycolaldehyde + 6-(Hydroxymethyl)-7,8-dihydropterin (R03504, EC 4.1.2.25). Catalysed by 7,8-dihydroneopterin aldolase/epimerase/oxygenase: folB (RD1_1950).
Step 8: 6-(Hydroxymethyl)-7,8-dihydropterin => 6-Hydroxymethyl-7,8-dihydropterin diphosphate. ATP + 6-(Hydroxymethyl)-7,8-dihydropterin <=> AMP + 6-Hydroxymethyl-7,8-dihydropterin diphosphate (R03503, EC 2.7.6.3). Catalysed by 2-amino-4-hydroxy-6-hydroxymethyldihydropteridine diphosphokinase: folK (RD1_1357).
Step 9: From the product of step 7: 6-(Hydroxymethyl)-7,8-dihydropterin => Dihydropteroate. 6-(Hydroxymethyl)-7,8-dihydropterin + 4-Aminobenzoate <=> Dihydropteroate + H2O (R03066, EC 2.5.1.15). Catalysed by dihydropteroate synthase: folP (RD1_1951).
Step 10: From the product of step 8: 6-Hydroxymethyl-7,8-dihydropterin diphosphate => Dihydropteroate. 6-Hydroxymethyl-7,8-dihydropterin diphosphate + 4-Aminobenzoate <=> Diphosphate + Dihydropteroate (R03067, EC 2.5.1.15). Catalysed by dihydropteroate synthase: folP.
Step 11: Dihydropteroate => Dihydrofolate. ATP + Dihydropteroate + L-Glutamate <=> ADP + Orthophosphate + Dihydrofolate (R02237, EC 6.3.2.12, 6.3.2.17). Catalysed by dihydrofolate synthase / folylpolyglutamate synthase: folC (RD1_0327).
Step 12: Dihydrofolate <=> Tetrahydrofolate. Tetrahydrofolate + NAD+ <=> Dihydrofolate + NADH + H+ (R00936, EC 1.5.1.3). Catalysed by dihydrofolate reductase: folA (RD1_1875). Alternatively: Tetrahydrofolate + NADP+ <=> Dihydrofolate + NADPH + H+ (R00939, EC 1.5.1.3). Catalysed by dihydrofolate reductase: folA.

[Further reactions]
- GTP => 2,5-Diamino-6-(5-phospho-D-ribosylamino)pyrimidin-4(3H)-one. GTP + 4 H2O <=> Formate + 2,5-Diamino-6-(5-phospho-D-ribosylamino)pyrimidin-4(3H)-one + 2 Orthophosphate (R00425, EC 3.5.4.25). Catalysed by GTP cyclohydrolase II: ribA (RD1_0043); 3,4-dihydroxy 2-butanone 4-phosphate synthase / GTP cyclohydrolase II: ribB (RD1_1801).
- 7,8-Dihydroneopterin => 7,8-Dihydroxanthopterin. 7,8-Dihydroneopterin + Oxygen <=> 7,8-Dihydroxanthopterin + Formate + Glycolaldehyde (R11037, EC 1.13.11.81). Catalysed by 7,8-dihydroneopterin aldolase/epimerase/oxygenase: folB.
- 7,8-Dihydroneopterin <=> 7,8-Dihydromonapterin (R11073, EC 5.1.99.8). Catalysed by 7,8-dihydroneopterin aldolase/epimerase/oxygenase: folB.
- Dihydrofolate <=> Folate. Dihydrofolate + NAD+ <=> Folate + NADH + H+ (R02235, EC 1.5.1.3). Catalysed by dihydrofolate reductase: folA.
- Folate => Tetrahydrofolate. Tetrahydrofolate + 2 NAD+ <=> Folate + 2 NADH + 2 H+ (R00937, EC 1.5.1.3). Catalysed by dihydrofolate reductase: folA.
- Tetrahydrofolate <=> THF-L-glutamate. ATP + Tetrahydrofolate + L-Glutamate <=> ADP + Orthophosphate + THF-L-glutamate (R00942, EC 6.3.2.17). Catalysed by dihydrofolate synthase / folylpolyglutamate synthase: folC.
- Folate => Tetrahydrofolate. Tetrahydrofolate + 2 NADP+ <=> Folate + 2 NADPH + 2 H+ (R00940, EC 1.5.1.3). Catalysed by dihydrofolate reductase: folA.
- Dihydrofolate <=> Folate. Dihydrofolate + NADP+ <=> Folate + NADPH + H+ (R02236, EC 1.5.1.3). Catalysed by dihydrofolate reductase: folA.
- 4a-Hydroxytetrahydrobiopterin => Dihydrobiopterin. 4a-Hydroxytetrahydrobiopterin <=> Dihydrobiopterin + H2O (R04734, EC 4.2.1.96). Catalysed by 4a-hydroxytetrahydrobiopterin dehydratase: pcd (RD1_0944).
- 7,8-Dihydrobiopterin => Tetrahydrobiopterin. Tetrahydrobiopterin + NADP+ <=> 7,8-Dihydrobiopterin + NADPH + H+ (R11765, EC 1.5.1.3). Catalysed by dihydrofolate reductase: folA.
- Molybdoenzyme molybdenum cofactor => Guanylyl molybdenum cofactor. Molybdoenzyme molybdenum cofactor + GTP <=> Guanylyl molybdenum cofactor + Diphosphate (R11581, EC 2.7.7.77). Catalysed by molybdenum cofactor guanylyltransferase: mobA (RD1_3409).
- Molybdoenzyme molybdenum cofactor => Cytidylyl molybdenum cofactor. Molybdoenzyme molybdenum cofactor + CTP <=> Cytidylyl molybdenum cofactor + Diphosphate (R11582, EC 2.7.7.76). Catalysed by molybdenum cofactor cytidylyltransferase: RD1_2975, RD1_2683.
- Chorismate => 4-Amino-4-deoxychorismate. Chorismate + L-Glutamine <=> 4-Amino-4-deoxychorismate + L-Glutamate (R01716, EC 2.6.1.85). Catalysed by para-aminobenzoate synthetase component I: pabB (RD1_3657).
- THF-polyglutamate <=> THF-polyglutamate. ATP + THF-polyglutamate(n) + L-Glutamate <=> ADP + Orthophosphate + THF-polyglutamate(n+1) (R04241, EC 6.3.2.17). Catalysed by dihydrofolate synthase / folylpolyglutamate synthase: folC.

[Modules complete in this genome]
- Molybdenum cofactor biosynthesis, GTP => molybdenum cofactor (M00880)
